A KEGG organism pathway
Organism: Rathayibacter toxicus WAC3373 (Prokaryotes > Bacteria > Actinomycetota > Rathayibacter)
The steps and any description are KEGG's general ones. This genome's genes are matched to them by orthology.

Genes
* APU90_05610: hypothetical protein [K03767; EC 5.2.1.8]
* APU90_08160: hypothetical protein [K14205; EC 2.3.2.3]

Name of this pathway: Cationic antimicrobial peptide (CAMP) resistance - Rathayibacter toxicus WAC3373
KEGG pathway rtc01503
Class: Human Diseases > Drug resistance: antimicrobial
